Organism: Donacobius atricapilla. Proteins placed by automatic annotation (unreviewed entries).

Member: protein xylosyltransferase (EC 2.4.2.26). Genes: Xylt2 (DONATR_R07499, A0A851IXI7), Xylt1 (DONATR_R03022, A0A851JAU0)
  L-seryl-[protein] + UDP-alpha-D-xylose = 3-O-(beta-D-xylosyl)-L-seryl-[protein] + UDP + H(+) [RHEA:50192]

Pathway: chondroitin sulfate biosynthesis (glycan metabolism) in Donacobius atricapilla.
